Organism: Homo sapiens

Components:
1. PCDHB7 (Protocadherin beta-7, UniProt Q9Y5E2)
2. PCDHB12 (Protocadherin beta-12, UniProt Q9Y5F1)

hu.MAP: huMAP3_13946.1
Evidence: machine learning method evidence used in automatic assertion (ECO:0008004)

Complex: Predicted complex PCDHB12-PCDHB7
Complex Portal accession: CPX-16346